Fatty acid biosynthesis in Alkalispirillum mobile

Class: Lipid metabolism. Proteins placed by automatic annotation (unreviewed entries).

Member: enoyl-[acyl-carrier-protein] reductase (NADH) (EC 1.3.1.9). Genes: DFR31_2693 (A0A498BQH9), DFR31_2239 (A0A498C5R1)
  a 2,3-saturated acyl-[ACP] + NAD(+) = a (2E)-enoyl-[ACP] + NADH + H(+) [RHEA:10240]
Member: beta-ketoacyl-[acyl-carrier-protein] synthase III (EC 2.3.1.180). Genes: fabH (DFR31_0272, A0A498C8A3)
  malonyl-[ACP] + acetyl-CoA + H(+) = 3-oxobutanoyl-[ACP] + CO2 + CoA [RHEA:12080]
Member: 3-hydroxyacyl-[acyl-carrier-protein] dehydratase (EC 4.2.1.59); trans-2-decenoyl-[acyl-carrier-protein] isomerase (EC 5.3.3.14). Genes: fabA (DFR31_0235, A0A498C5P2)
  a (3R)-hydroxyacyl-[ACP] = a (2E)-enoyl-[ACP] + H2O [RHEA:13097]
  (3R)-hydroxydecanoyl-[ACP] = (2E)-decenoyl-[ACP] + H2O [RHEA:41860]
  (2E)-decenoyl-[ACP] = (3Z)-decenoyl-[ACP] [RHEA:23568]
Member: 3-oxoacyl-[acyl-carrier-protein] reductase (EC 1.1.1.100). Genes: DFR31_1863 (A0A498BZ85), DFR31_0270 (A0A498C2T9)
  a (3R)-hydroxyacyl-[ACP] + NADP(+) = a 3-oxoacyl-[ACP] + NADPH + H(+) [RHEA:17397]
Member: beta-ketoacyl-[acyl-carrier-protein] synthase I (EC 2.3.1.41). Genes: DFR31_0234 (A0A498CD38)
  a fatty acyl-[ACP] + malonyl-[ACP] + H(+) = a 3-oxoacyl-[ACP] + holo-[ACP] + CO2 [RHEA:22836]
  (3Z)-decenoyl-[ACP] + malonyl-[ACP] + H(+) = 3-oxo-(5Z)-dodecenoyl-[ACP] + holo-[ACP] + CO2 [RHEA:54940]
Member: beta-ketoacyl-[acyl-carrier-protein] synthase I (EC 2.3.1.41); beta-ketoacyl-[acyl-carrier-protein] synthase II (EC 2.3.1.179). Genes: DFR31_0268 (A0A498C498)
  a fatty acyl-[ACP] + malonyl-[ACP] + H(+) = a 3-oxoacyl-[ACP] + holo-[ACP] + CO2 [RHEA:22836]
  (9Z)-hexadecenoyl-[ACP] + malonyl-[ACP] + H(+) = 3-oxo-(11Z)-octadecenoyl-[ACP] + holo-[ACP] + CO2 [RHEA:55040]
Other members. Genes: DFR31_2663 (A0A498BQY0), acpP (DFR31_0269, A0A498C556)
